Organism: Caldicellulosiruptor obsidiansis OB47. Proteins placed by automatic annotation (unreviewed entries).

Member: molybdopterin molybdotransferase (EC 2.10.1.1). Genes: COB47_0764 (D9TJ94), COB47_0765 (D9TJ95)
  adenylyl-molybdopterin + molybdate = Mo-molybdopterin + AMP + H(+) [RHEA:35047]
Member: cyclic pyranopterin monophosphate synthase (EC 4.6.1.17). Genes: COB47_0767 (D9TJ97)
  (8S)-3',8-cyclo-7,8-dihydroguanosine 5'-triphosphate = cyclic pyranopterin phosphate + diphosphate [RHEA:49580]
Other members. Genes: COB47_0768 (D9TJ98)

Pathway: molybdopterin biosynthesis (cofactor biosynthesis) in Caldicellulosiruptor obsidiansis OB47.
